Amino acid and derivative metabolism

Organism: Gallus gallus
Source: Reactome R-GGA-71291; GO: primary metabolic process (GO:0044238)

Inferred computationally, by protein orthology, from the curated human pathway; names of forms and residue numbers follow that pathway's proteins.

Part of: Metabolism
Child pathways:
- Urea cycle
- Alanine metabolism
- Selenoamino acid metabolism
- Choline catabolism
- Glyoxylate metabolism and glycine degradation
- Serine metabolism
- Lysine catabolism
- Branched-chain amino acid catabolism
- Carnitine synthesis
- Proline catabolism
- Melanin biosynthesis
- Glutamate and glutamine metabolism
- Phenylalanine and tyrosine metabolism
- Sulfur amino acid metabolism
- Metabolism of amine-derived hormones
- Histidine catabolism
- Creatine metabolism
- Metabolism of polyamines
- Tryptophan catabolism
- Aspartate and asparagine metabolism
- Threonine catabolism

Evidence (PubMed): 2205732, 1094924, 371355

Genes (sub-pathways included) (207): AADAT, AANAT, AASS, ACAD8, ACADSB, ACAT1, ADI1, ADO, ADRM1, AGMAT, AGXT, AGXT2, AHCY, ALDH18A1, ALDH4A1, ALDH6A1, ALDH7A1, ALDH9A1, AMDHD1, AMT, AOC1, ARG2, ASL, ASMT, ASNS, ASPA, ASPG, ASRGL1, ASS1, AUH, AZIN1, AZIN2, BBOX1, BCAT1, BCKDHA, BCKDHB, BCKDK, BHMT2, CARNMT1, CARNS1, CAV1, CDO1, CGA, CHDH, CKB, CKMT1B, CKMT2, CPS1, CRAT, CRYM, CTH, CYLY, DAO, DBH, DBT, DCT, DDC, DHTKD1, DIO1, DIO2, DIO3, DLD, DLST, DMGDH, DUOX1, DUOXA1L, DUOXA2, ECHS1, ENOPH1, FAH, FMO3, FOLH1, FTCD, GADL1, GAMT, GATM, GCDH, GCSH, GLDC, GLS2, GLUD2, GLUL, GNMT, GOT1, GOT2, GPT2, GRHPR, GSTZ1, HAAO, HAL, HAO1, HDC, HGD, HIBADH, HIBCH, HOGA1, HPD, HSD17B10, IDO2, IVD, IYD, KMO, KYAT1, KYNU, LOC107049269, MAT1A, MCCC1, MCCC2, MPST, MRI1, MRPS36, MTAP, MTR, MTRR, NAALAD2, NAT8L, NMRAL1, NQO1, OAZ1, OAZ2, OCA2, ODC, OGDH, OTC, PAH, PAOX, PHGDH, PHYKPL, PIPOX, PNMT, PPM1K, PRODH, PRODH2, PSAT1, PSMA1, PSMA2, PSMA4, PSMA5, PSMA6, PSMA7, PSMB1, PSMB4, PSMC1, PSMC3, PSMC5, PSMC6, PSMD1, PSMD11, PSMD12, PSMD13, PSMD14, PSMD2, PSMD3, PSMD6, PSMD7, PSMD8, PSPH, PYCR1, PYCRL, QDPR, RCJMB04_21f9, RCJMB04_2e16, RCJMB04_2j13, RCJMB04_6b22, RIDA, RIMKLB, SAT1, SCLY, SDSL, SEPHS3, SERINC1, SERINC2, SERINC3, SERINC4, SERINC5, SHMT1, SIRT5, SLC22A4, SLC25A10, SLC25A12, SLC25A13, SLC25A15, SLC25A21, SLC36A4, SLC44A1, SLC45A2, SLC5A5, SMOX, SMS, SRM, SRR, SUOX, TDO2, TH, TMLHE, TPH1, TPH2, TPO, TSHB, TST, TXN2, TXNDC11, TXNRD1, TYR, TYRP1, UROC1, cpsmb7